Protein biosynthesis > ribosome biogenesis > small ribosomal subunit (SSU) > SSU proteome > component eS17
Oryza sativa Japonica Group, MapMan bin assignment (MapMan store resource 541)

Identifier: 17.1.3.1.22
Parent bin: Protein biosynthesis > ribosome biogenesis > small ribosomal subunit (SSU) > SSU proteome

Genes assigned to this bin (2):
- LOC4331346 (small ribosomal subunit protein eS17x)
- LOC4348608 (small ribosomal subunit protein eS17x)
